A KEGG organism pathway
Organism: Capnocytophaga ochracea (Prokaryotes > Bacteria > Bacteroidota > Capnocytophaga)
Derived from the reference map by orthology, which does not show that the pathway is active here.
Only part of this genome's gene assignments is listed here.

Reactions:
  2-Oxo-3-hydroxy-4-phosphobutanoate <=> O-Phospho-4-hydroxy-L-threonine. O-Phospho-4-hydroxy-L-threonine + 2-Oxoglutarate <=> 2-Oxo-3-hydroxy-4-phosphobutanoate + L-Glutamate (R05085, EC 2.6.1.52). Catalysed by phosphoserine aminotransferase: Coch_1962.
  3-Amino-2-oxopropyl phosphate => Pyridoxine phosphate. 3-Amino-2-oxopropyl phosphate + 1-Deoxy-D-xylulose 5-phosphate <=> Pyridoxine phosphate + Orthophosphate + 2 H2O (R05838, EC 2.6.99.2). Catalysed by pyridoxine 5-phosphate synthase: Coch_1041.
  Pyridoxine phosphate => Pyridoxal phosphate. Pyridoxine phosphate + Oxygen <=> Hydrogen peroxide + Pyridoxal phosphate (R00278, EC 1.4.3.5). Catalysed by pyridoxamine 5'-phosphate oxidase: Coch_0417.
  Pyridoxine <=> Pyridoxal. Pyridoxine + Oxygen <=> Pyridoxal + Hydrogen peroxide (R01711, EC 1.4.3.5). Catalysed by pyridoxamine 5'-phosphate oxidase: Coch_0417.
  Pyridoxamine phosphate => Pyridoxal phosphate. Pyridoxamine phosphate + H2O + Oxygen <=> Pyridoxal phosphate + Ammonia + Hydrogen peroxide (R00277, EC 1.4.3.5). Catalysed by pyridoxamine 5'-phosphate oxidase: Coch_0417.
  Pyridoxamine <=> Pyridoxal. Pyridoxamine + H2O + Oxygen <=> Pyridoxal + Ammonia + Hydrogen peroxide (R01710, EC 1.4.3.5). Catalysed by pyridoxamine 5'-phosphate oxidase: Coch_0417.

Name of this pathway: Vitamin B6 metabolism - Capnocytophaga ochracea
KEGG pathway coc00750
Class: Metabolism > Metabolism of cofactors and vitamins
